One subsystem of 2016507.3 (emmamglass/ProbioticsAndWomensHealth), a genome-scale metabolic model of Enemella dayhoffiae: 8 reactions and 15 genes.
The model file names no subsystems; reactions are grouped by the subsystem or pathway that their identifiers have in BiGG, VMH, KEGG or MetaCyc, so a group may be only a fragment of its pathway.
The model names genes by KEGG entries, such as parr:EOJ32_02285. These are probably homologs, not this organism's own genes.

1. 4-epimerase, EC 5.1.3.2
   UDP-glucose ⇌ UDP-galactose  (cytosol)
   Genes: parr:EOJ32_02285 or bsed:DN745_02260 or snz:DC008_29850 or cmi:CMM_0635 or cez:CBP52_10660 or msed:E3O41_07000 or mph:MLP_48070 or taz:TREAZ_1406

2. ATP:D-galactose 1-phosphotransferase, EC 2.7.1.6
   Galactose + ATP ⇌ D-Galactose 1-phosphate + ADP + H+  (cytosol)
   Genes: tfl:RPIT_06775

3. Sucrose Alpha-Glucohydrolase, EC 3.2.1.10, 3.2.1.20, 3.2.1.26
   Sucrose + H2O ⇌ D-Fructose + ALPHA-D-GLUCOSE  (cytosol)
   Genes: sna:Snas_3307 or mph:MLP_13500 or dco:SAMEA4475696_1400 or mph:MLP_49990

4. Lactose galactohydrolase, EC 3.2.1.108
   beta-Lactose + H2O ⇌ beta D-Galactose + ALPHA-D-GLUCOSE  (cytosol)
   Genes: sge:DWG14_08401

5. CTP:D-Tagatose 6-phosphate 1-phosphotransferase, EC 2.7.1.11
   D-Tagatose 6-phosphate + CTP ⇌ D-Tagatose 1,6-biphosphate + H+ + CDP  (cytosol)
   Genes: ars:ADJ73_04230

6. ITP:D-Tagatose 6-phosphate 1-phosphotransferase, EC 2.7.1.11
   ITP + D-Tagatose 6-phosphate ⇌ H+ + IDP + D-Tagatose 1,6-biphosphate  (cytosol)
   Genes: ars:ADJ73_04230

7. UTP:D-Tagatose 6-phosphate 1-phosphotransferase, EC 2.7.1.11
   UTP + D-Tagatose 6-phosphate ⇌ UDP + H+ + D-Tagatose 1,6-biphosphate  (cytosol)
   Genes: ars:ADJ73_04230

8. ATP:D-tagatose-6-phosphate 1-phosphotransferase, EC 2.7.1.11, 2.7.1.144, 2.7.1.56
   ATP + D-Tagatose 6-phosphate ⇌ ADP + H+ + D-Tagatose 1,6-biphosphate  (cytosol)
   Genes: ars:ADJ73_04230

Genes: parr:EOJ32_02285, bsed:DN745_02260, snz:DC008_29850, cmi:CMM_0635, cez:CBP52_10660, msed:E3O41_07000, mph:MLP_48070, taz:TREAZ_1406, tfl:RPIT_06775, sna:Snas_3307, mph:MLP_13500, dco:SAMEA4475696_1400, mph:MLP_49990, ars:ADJ73_04230, sge:DWG14_08401

Subsystem: Galactose metabolism